Organism: Carpinus fangiana
Source: MapMan bin assignment (PLAZA 5.0)

Genes assigned to this bin (1):
- Cfa006970

MapMan bin: Chromatin organisation > post-translational histone modification > histone lysine methylation > COMPASS histone trimethylation complex > auxiliary component S2Lb
Identifier: 12.3.3.1.4
Parent bin: Chromatin organisation > post-translational histone modification > histone lysine methylation > COMPASS histone trimethylation complex
